Pathway: Ubiquinone and other terpenoid-quinone biosynthesis - Guptibacillus hwajinpoensis
KEGG pathway phj00130
Organism: Guptibacillus hwajinpoensis (Prokaryotes > Bacteria > Bacilli > Guptibacillus)
Projected from a reference pathway through KEGG orthologs, so not all of it need apply to this organism.
Class: Metabolism > Metabolism of cofactors and vitamins

[Menaquinone biosynthesis, chorismate (+ polyprenyl-PP) => menaquinol (module M00116, complete in this genome)]
(1) Chorismate <=> Isochorismate (R01717, EC 5.4.4.2). Catalysed by menaquinone-specific isochorismate synthase: LC071_06240.
(2) Isochorismate => 2-Succinyl-5-enolpyruvyl-6-hydroxy-3-cyclohexene-1-carboxylate. Isochorismate + 2-Oxoglutarate <=> 2-Succinyl-5-enolpyruvyl-6-hydroxy-3-cyclohexene-1-carboxylate + CO2 (R08165, EC 2.2.1.9). Catalysed by 2-succinyl-5-enolpyruvyl-6-hydroxy-3-cyclohexene-1-carboxylate synthase: menD (LC071_06235).
(3) 2-Succinyl-5-enolpyruvyl-6-hydroxy-3-cyclohexene-1-carboxylate => (1R,6R)-6-Hydroxy-2-succinylcyclohexa-2,4-diene-1-carboxylate. 2-Succinyl-5-enolpyruvyl-6-hydroxy-3-cyclohexene-1-carboxylate <=> (1R,6R)-6-Hydroxy-2-succinylcyclohexa-2,4-diene-1-carboxylate + Pyruvate (R08166, EC 4.2.99.20). Catalysed by 2-succinyl-6-hydroxy-2,4-cyclohexadiene-1-carboxylate synthase: menH (LC071_06230).
(4) (1R,6R)-6-Hydroxy-2-succinylcyclohexa-2,4-diene-1-carboxylate => 2-Succinylbenzoate. 2-Succinylbenzoate + H2O <=> (1R,6R)-6-Hydroxy-2-succinylcyclohexa-2,4-diene-1-carboxylate (R04031, EC 4.2.1.113). Catalysed by o-succinylbenzoate synthase: menC (LC071_01480), menC (LC071_06215).
(5) 2-Succinylbenzoate => 2-Succinylbenzoyl-CoA. ATP + 2-Succinylbenzoate + CoA <=> AMP + Diphosphate + 2-Succinylbenzoyl-CoA (R04030, EC 6.2.1.26). Catalysed by o-succinylbenzoate---CoA ligase: LC071_06220.
(6) 2-Succinylbenzoyl-CoA <=> 1,4-Dihydroxy-2-naphthoyl-CoA. 2-Succinylbenzoyl-CoA <=> 1,4-Dihydroxy-2-naphthoyl-CoA + H2O (R07263, EC 4.1.3.36). Catalysed by naphthoate synthase: menB (LC071_06225).
(7) 1,4-Dihydroxy-2-naphthoyl-CoA => 1,4-Dihydroxy-2-naphthoate. 1,4-Dihydroxy-2-naphthoyl-CoA + H2O <=> 1,4-Dihydroxy-2-naphthoate + CoA (R07262, EC 3.1.2.28). Catalysed by 1,4-dihydroxy-2-naphthoyl-CoA hydrolase: LC071_06255.
(8) 1,4-Dihydroxy-2-naphthoate + all-trans-Polyprenyl diphosphate => Demethylmenaquinol. all-trans-Polyprenyl diphosphate + 1,4-Dihydroxy-2-naphthoate <=> Demethylmenaquinol + Diphosphate + CO2 (R10757, EC 2.5.1.74). Catalysed by 1,4-dihydroxy-2-naphthoate polyprenyltransferase: LC071_06250.
(9) Demethylmenaquinol => Menaquinol. Demethylmenaquinol + S-Adenosyl-L-methionine <=> Menaquinol + S-Adenosyl-L-homocysteine (R09736, EC 2.1.1.163). Catalysed by demethylmenaquinone methyltransferase / 2-methoxy-6-polyprenyl-1,4-benzoquinol methylase: LC071_02590.

[Further reactions]
  2-Methoxy-6-all-trans-polyprenyl-1,4-benzoquinol => 5-Methoxy-2-methyl-3-(all-trans-polyprenyl)benzene-1,4-diol. S-Adenosyl-L-methionine + 2-Methoxy-6-all-trans-polyprenyl-1,4-benzoquinol <=> S-Adenosyl-L-homocysteine + 5-Methoxy-2-methyl-3-(all-trans-polyprenyl)benzene-1,4-diol (R09737, EC 2.1.1.201). Catalysed by demethylmenaquinone methyltransferase / 2-methoxy-6-polyprenyl-1,4-benzoquinol methylase: LC071_02590.
  3-(4-Hydroxyphenyl)pyruvate => Homogentisate. 3-(4-Hydroxyphenyl)pyruvate + Oxygen <=> Homogentisate + CO2 (R02521, EC 1.13.11.27). Catalysed by 4-hydroxyphenylpyruvate dioxygenase: hppD (LC071_11950).
  2-Polyprenyl-6-methoxy-1,4-benzoquinone + S-Adenosyl-L-methionine <=> 2-Polyprenyl-3-methyl-6-methoxy-1,4-benzoquinone + S-Adenosyl-L-homocysteine (R08774). Catalysed by demethylmenaquinone methyltransferase / 2-methoxy-6-polyprenyl-1,4-benzoquinol methylase: LC071_02590.

[Modules complete in this genome]
  Menaquinone biosynthesis, chorismate (+ polyprenyl-PP) => menaquinol (M00116)
